Pathway: Riboflavin metabolism - Anaerotignum sp. MB30-C6
KEGG pathway anv00740
Organism: Anaerotignum sp. MB30-C6 (Prokaryotes > Bacteria > Clostridia > Anaerotignum)
Derived from the reference map by orthology, which does not show that the pathway is active here.
Class: Metabolism > Metabolism of cofactors and vitamins

Riboflavin biosynthesis, plants and bacteria, GTP => riboflavin/FMN/FAD (module M00125, partly present):
1. GTP => 2,5-Diamino-6-(5-phospho-D-ribosylamino)pyrimidin-4(3H)-one. GTP + 4 H2O <=> Formate + 2,5-Diamino-6-(5-phospho-D-ribosylamino)pyrimidin-4(3H)-one + 2 Orthophosphate (R00425, EC 3.5.4.25). Catalysed by 3,4-dihydroxy 2-butanone 4-phosphate synthase / GTP cyclohydrolase II: RBQ60_13720.
2. 2,5-Diamino-6-(5-phospho-D-ribosylamino)pyrimidin-4(3H)-one => 5-Amino-6-(5'-phosphoribosylamino)uracil. 2,5-Diamino-6-(5-phospho-D-ribosylamino)pyrimidin-4(3H)-one + H2O <=> 5-Amino-6-(5'-phosphoribosylamino)uracil + Ammonia (R03459, EC 3.5.4.26). Catalysed by diaminohydroxyphosphoribosylaminopyrimidine deaminase / 5-amino-6-(5-phosphoribosylamino)uracil reductase: ribD (RBQ60_13710).
3. 5-Amino-6-(5'-phosphoribosylamino)uracil => 5-Amino-6-(5'-phospho-D-ribitylamino)uracil. 5-Amino-6-(5'-phospho-D-ribitylamino)uracil + NADP+ <=> 5-Amino-6-(5'-phosphoribosylamino)uracil + NADPH + H+ (R03458, EC 1.1.1.193). Catalysed by diaminohydroxyphosphoribosylaminopyrimidine deaminase / 5-amino-6-(5-phosphoribosylamino)uracil reductase: ribD.
4. 5-Amino-6-(5'-phospho-D-ribitylamino)uracil => 5-Amino-6-(1-D-ribitylamino)uracil. Reaction R07280. No gene is listed for this step.
5. New starting compound: D-Ribulose 5-phosphate => L-3,4-Dihydroxybutan-2-one 4-phosphate. D-Ribulose 5-phosphate <=> L-3,4-Dihydroxybutan-2-one 4-phosphate + Formate (R07281, EC 4.1.99.12). Catalysed by 3,4-dihydroxy 2-butanone 4-phosphate synthase / GTP cyclohydrolase II: RBQ60_13720.
6. 5-Amino-6-(1-D-ribitylamino)uracil + L-3,4-Dihydroxybutan-2-one 4-phosphate => 6,7-Dimethyl-8-(D-ribityl)lumazine. 5-Amino-6-(1-D-ribitylamino)uracil + L-3,4-Dihydroxybutan-2-one 4-phosphate <=> 6,7-Dimethyl-8-(D-ribityl)lumazine + 2 H2O + Orthophosphate (R04457, EC 2.5.1.78). Catalysed by 6,7-dimethyl-8-ribityllumazine synthase: ribE (RBQ60_13725).
7. 6,7-Dimethyl-8-(D-ribityl)lumazine => Riboflavin. 2 6,7-Dimethyl-8-(D-ribityl)lumazine <=> Riboflavin + 5-Amino-6-(1-D-ribitylamino)uracil (R00066, EC 2.5.1.9). Catalysed by riboflavin synthase: RBQ60_13715.
8. Riboflavin => FMN. ATP + Riboflavin <=> ADP + FMN (R00549, EC 2.7.1.26). Catalysed by riboflavin kinase / FMN adenylyltransferase: RBQ60_02840.
9. FMN => FAD. ATP + FMN <=> Diphosphate + FAD (R00161, EC 2.7.7.2). Catalysed by riboflavin kinase / FMN adenylyltransferase: RBQ60_02840.

Further reactions:
Dimethylallyl diphosphate => Dimethylallyl phosphate. Dimethylallyl diphosphate + H2O <=> Dimethylallyl phosphate + Orthophosphate (R12896, EC 3.6.1.-). Catalysed by ADP-ribose diphosphatase: RBQ60_02980.
Prenol => Dimethylallyl phosphate. Prenol + ATP <=> Dimethylallyl phosphate + ADP (R12897, EC 2.7.1.-). Catalysed by hydroxyethylthiazole kinase: thiM (RBQ60_00685).
